MapMan bin: External stimuli response > carbon dioxide > sensing and signalling > signal transducer kinase (CBC)
Species: Tarenaya hassleriana
Database: MapMan bin assignment (PLAZA 5.0)
Identifier: 26.2.1.4
Parent bin: External stimuli response > carbon dioxide > sensing and signalling

Genes assigned to this bin (3):
- THA.LOC104802403
- THA.LOC104809253
- THA.LOC104808307
